Organism: Zea mays

Receptors in cell-cell communication lists:
- LOC100279811: listed by PlantPhoneDB; from orthologs

Ligand: B6SNH7